A KEGG organism pathway
Organism: Python bivittatus (Burmese python) (Eukaryotes > Animals > Reptiles > Squamata)
Derived from the reference map by orthology, which does not show that the pathway is active here.

Reaction sequence 1:
(1) [Protein]-L-serine + UDP-N-acetyl-D-galactosamine => Tn antigen. UDP-N-acetyl-D-galactosamine + [Protein]-L-serine <=> UDP + Tn antigen (R05907, EC 2.4.1.41). Catalysed by polypeptide N-acetylgalactosaminyltransferase: GALNT5 (103048451), GALNT11 (103049828), GALNT1 (103051732), GALNT6 (103055096), GALNT16 (103057300), GALNT9 (103057741), GALNTL6 (103057768), GALNT4 (103058659), GALNT2 (103059166), GALNT17 (103060540), GALNT18 (103061105), GALNT7 (103061108), GALNT3 (103061520), GALNT8 (103061611), GALNT12 (103061613), GALNT13 (103062546), GALNT10 (103062684), GALNT14 (103065650).
(2) Tn antigen => Thomsen-Friedenreich antigen. UDP-D-galactose + Tn antigen <=> UDP + Thomsen-Friedenreich antigen (R05908, EC 2.4.1.122). Catalysed by glycoprotein-N-acetylgalactosamine 3-beta-galactosyltransferase: C1GALT1 (103050549), 103063573; C1GALT1-specific chaperone 1: C1GALT1C1 (103055150).
(3) Thomsen-Friedenreich antigen => (Gal)1 (GalNAc)1 (GlcNAc)1 (Ser/Thr)1. UDP-N-acetyl-D-glucosamine + Thomsen-Friedenreich antigen <=> UDP + G00025 (R05912, EC 2.4.1.102). Catalysed by beta-1,3-galactosyl-O-glycosyl-glycoprotein beta-1,6-N-acetylglucosaminyltransferase: GCNT1 (103048092); N-acetylglucosaminyltransferase 3, mucin type: GCNT3 (103056963); beta-1,6-N-acetylglucosaminyltransferase 4: GCNT4 (103058763).
(4) From the product of step 1: Tn antigen => (GalNAc)1 (GlcNAc)1 (Ser/Thr)1. UDP-N-acetyl-D-glucosamine + Tn antigen <=> UDP + G00028 (R05909, EC 2.4.1.147). Catalysed by acetylgalactosaminyl-O-glycosyl-glycoprotein beta-1,3-N-acetylglucosaminyltransferase: 112542604.
(5) (GalNAc)1 (GlcNAc)1 (Ser/Thr)1 => (GalNAc)1 (GlcNAc)2 (Ser/Thr)1. UDP-N-acetyl-D-glucosamine + G00028 <=> UDP + G00029 (R05915, EC 2.4.1.148). Catalysed by N-acetylglucosaminyltransferase 3, mucin type: GCNT3.
(6) From the product of step 1: Tn antigen => (GalNAc)1 (GlcNAc)1 (Ser/Thr)1. UDP-N-acetyl-D-glucosamine + Tn antigen <=> UDP + G00031 (R05910, EC 2.4.1.102). Catalysed by beta-1,3-galactosyl-O-glycosyl-glycoprotein beta-1,6-N-acetylglucosaminyltransferase: GCNT1.

Further reactions:
* Tn antigen => Sialyl-Tn antigen. CMP-N-acetylneuraminate + Tn antigen <=> CMP + Sialyl-Tn antigen (R05911, EC 2.4.3.3). Catalysed by alpha-N-acetylgalactosaminide alpha-2,6-sialyltransferase (sialyltransferase 7A): ST6GALNAC1 (103049161).
* Thomsen-Friedenreich antigen => Sialyl T antigen. CMP-N-acetylneuraminate + Thomsen-Friedenreich antigen <=> CMP + Sialyl T antigen (R05913, EC 2.4.3.4). Catalysed by beta-galactoside alpha-2,3-sialyltransferase (sialyltransferase 4A): ST3GAL1 (103056646); beta-galactoside alpha-2,3-sialyltransferase (sialyltransferase 4B): ST3GAL2 (103061993).
* Sialyl T antigen => (Gal)1 (GalNAc)1 (Neu5Ac)2 (Ser/Thr)1. CMP-N-acetylneuraminate + Sialyl T antigen <=> CMP + G00027 (R05914, EC 2.4.3.3, 2.4.3.7). Catalysed by N-acetylgalactosaminide alpha-2,6-sialyltransferase (sialyltransferase 7C): ST6GALNAC3 (103052750); N-acetylgalactosaminide alpha-2,6-sialyltransferase (sialyltransferase 7D): ST6GALNAC4 (103063354); alpha-N-acetylgalactosaminide alpha-2,6-sialyltransferase (sialyltransferase 7A): ST6GALNAC1; alpha-N-acetylgalactosaminide alpha-2,6-sialyltransferase (sialyltransferase 7B): ST6GALNAC2 (103048388).
* Thomsen-Friedenreich antigen => (Gal)1 (GalNAc)1 (Neu5Ac)1 (Ser/Thr)1. CMP-N-acetylneuraminate + Thomsen-Friedenreich antigen <=> CMP + G10794 (R12704, EC 2.4.3.3). Catalysed by alpha-N-acetylgalactosaminide alpha-2,6-sialyltransferase (sialyltransferase 7A): ST6GALNAC1; alpha-N-acetylgalactosaminide alpha-2,6-sialyltransferase (sialyltransferase 7B): ST6GALNAC2.
* Thomsen-Friedenreich antigen => (Gal)1 (GalNAc)1 (GlcNAc)1 (Ser/Thr)1. UDP-N-acetyl-D-glucosamine + Thomsen-Friedenreich antigen <=> UDP + G13153 (R12705). Catalysed by beta-1,3-N-acetylglucosaminyltransferase 3: B3GNT3 (103061136).
* (GalNAc)1 (GlcNAc)1 (Ser/Thr)1 => (Gal)1 (GalNAc)1 (GlcNAc)1 (Ser/Thr)1. UDP-D-galactose + G00031 <=> UDP + G00032 (R07628, EC 2.4.1.-). Catalysed by beta-1,4-galactosyltransferase 5: B4GALT5 (103068190).

Name of this pathway: Mucin type O-glycan biosynthesis - Python bivittatus (Burmese python)
KEGG pathway pbi00512
Class: Metabolism > Glycan biosynthesis and metabolism

Modules complete in this genome:
* O-glycan biosynthesis, mucin type core (M00056)
